# Cellular respiration > oxidative phosphorylation > NADH dehydrogenase complex > module N (electron input) > component NQO1

Organism: Dioscorea dumetorum
Source: MapMan bin assignment (PLAZA 5.0)

Genes assigned to this bin (2):
- DDU521G0041
- DDU624G0020

Identifier: 2.4.1.1.1
Parent bin: Cellular respiration > oxidative phosphorylation > NADH dehydrogenase complex > module N (electron input)
